Organism: Paenibacillus apii. Proteins placed by automatic annotation (unreviewed entries).

Member: glycine hydroxymethyltransferase (EC 2.1.2.1). Genes: glyA (G5B47_07530, A0A6M1PK21)
  (6R)-5,10-methylene-5,6,7,8-tetrahydrofolate + glycine + H2O = (6S)-5,6,7,8-tetrahydrofolate + L-serine [RHEA:15481]
Member: formate--tetrahydrofolate ligase (EC 6.3.4.3). Genes: fhs (G5B47_07335, A0A6M1PI39)
  (6S)-5,6,7,8-tetrahydrofolate + formate + ATP = (6R)-10-formyltetrahydrofolate + ADP + phosphate [RHEA:20221]
Member: methenyltetrahydrofolate cyclohydrolase (EC 3.5.4.9); methylenetetrahydrofolate dehydrogenase (NADP(+)) (EC 1.5.1.5). Genes: folD (G5B47_04270, A0A6M1PGI3)
  (6R)-5,10-methenyltetrahydrofolate + H2O = (6R)-10-formyltetrahydrofolate + H(+) [RHEA:23700]
  (6R)-5,10-methylene-5,6,7,8-tetrahydrofolate + NADP(+) = (6R)-5,10-methenyltetrahydrofolate + NADPH [RHEA:22812]
Other members. Genes: G5B47_12900 (A0A6M1PME5)

Pathway: tetrahydrofolate interconversion (one-carbon metabolism) in Paenibacillus apii.
